# Ribosome - Mannheimia bovis
KEGG pathway mbos03010
Organism: Mannheimia bovis (Prokaryotes > Bacteria > other Gammaproteobacteria > Mannheimia)
The steps and any description are KEGG's general ones. This genome's genes are matched to them by orthology.
Class: Genetic Information Processing > Translation

[Genes]
* rpsA (ICJ55_07560): 30S ribosomal protein S1 [K02945]
* rpsB (ICJ55_06595): 30S ribosomal protein S2 [K02967]
* rpsC (ICJ55_02720): 30S ribosomal protein S3 [K02982]
* rpsD (ICJ55_02810): 30S ribosomal protein S4 [K02986]
* rpsE (ICJ55_02775): 30S ribosomal protein S5 [K02988]
* rpsF (ICJ55_04990): 30S ribosomal protein S6 [K02990]
* rpsG (ICJ55_00965): 30S ribosomal protein S7 [K02992]
* rpsH (ICJ55_02760): 30S ribosomal protein S8 [K02994]
* rpsI (ICJ55_08250): 30S ribosomal protein S9 [K02996]
* rpsJ (ICJ55_02685): 30S ribosomal protein S10 [K02946]
* rpsK (ICJ55_02805): 30S ribosomal protein S11 [K02948]
* rpsL (ICJ55_00960): 30S ribosomal protein S12 [K02950]
* rpsM (ICJ55_02800): 30S ribosomal protein S13 [K02952]
* rpsN (ICJ55_02755): 30S ribosomal protein S14 [K02954]
* rpsO (ICJ55_05885): 30S ribosomal protein S15 [K02956]
* rpsP (ICJ55_02825): 30S ribosomal protein S16 [K02959]
* rpsQ (ICJ55_02735): 30S ribosomal protein S17 [K02961]
* rpsR (ICJ55_05000): 30S ribosomal protein S18 [K02963]
* rpsS (ICJ55_02710): 30S ribosomal protein S19 [K02965]
* rpsT (ICJ55_02575): 30S ribosomal protein S20 [K02968]
* rpsU (ICJ55_01150): 30S ribosomal protein S21 [K02970]
* rplA (ICJ55_01435): 50S ribosomal protein L1 [K02863]
* rplB (ICJ55_02705): 50S ribosomal protein L2 [K02886]
* rplC (ICJ55_02690): 50S ribosomal protein L3 [K02906]
* rplD (ICJ55_02695): 50S ribosomal protein L4 [K02926]
* rplE (ICJ55_02750): 50S ribosomal protein L5 [K02931]
* rplF (ICJ55_02765): 50S ribosomal protein L6 [K02933]
* rplL (ICJ55_01425): 50S ribosomal protein L7/L12 [K02935]
* rplI (ICJ55_05005): 50S ribosomal protein L9 [K02939]
* rplJ (ICJ55_01430): 50S ribosomal protein L10 [K02864]
* rplK (ICJ55_01440): 50S ribosomal protein L11 [K02867]
* rplM (ICJ55_08255): 50S ribosomal protein L13 [K02871]
* rplN (ICJ55_02740): 50S ribosomal protein L14 [K02874]
* rplO (ICJ55_02785): 50S ribosomal protein L15 [K02876]
* rplP (ICJ55_02725): 50S ribosomal protein L16 [K02878]
* rplQ (ICJ55_02820): 50S ribosomal protein L17 [K02879]
* rplR (ICJ55_02770): 50S ribosomal protein L18 [K02881]
* rplS (ICJ55_02840): 50S ribosomal protein L19 [K02884]
* rplT (ICJ55_09690): 50S ribosomal protein L20 [K02887]
* rplU (ICJ55_03455): 50S ribosomal protein L21 [K02888]
* rplV (ICJ55_02715): 50S ribosomal protein L22 [K02890]
* rplW (ICJ55_02700): 50S ribosomal protein L23 [K02892]
* rplX (ICJ55_02745): 50S ribosomal protein L24 [K02895]
* rplY (ICJ55_08565): 50S ribosomal protein L25 [K02897]
* rpmA (ICJ55_03460): 50S ribosomal protein L27 [K02899]
* rpmB (ICJ55_03285): 50S ribosomal protein L28 [K02902]
* rpmC (ICJ55_02730): 50S ribosomal protein L29 [K02904]
* rpmD (ICJ55_02780): 50S ribosomal protein L30 [K02907]
* ICJ55_00865: type B 50S ribosomal protein L31 [K02909]
* rpmE (ICJ55_09320): 50S ribosomal protein L31 [K02909]
* rpmF (ICJ55_00780): 50S ribosomal protein L32 [K02911]
* rpmG (ICJ55_03290): 50S ribosomal protein L33 [K02913]
* rpmH (ICJ55_01230): 50S ribosomal protein L34 [K02914]
* rpmI (ICJ55_09685): 50S ribosomal protein L35 [K02916]
* rpmJ (ICJ55_00860): 50S ribosomal protein L36 [K02919]
* rpmJ (ICJ55_02795): 50S ribosomal protein L36 [K02919]
* ICJ55_02360: 16S ribosomal RNA [K01977]
* ICJ55_02630: 16S ribosomal RNA [K01977]
* ICJ55_03530: 16S ribosomal RNA [K01977]
* ICJ55_04080: 16S ribosomal RNA [K01977]
* ICJ55_04275: 16S ribosomal RNA [K01977]
* ICJ55_05465: 16S ribosomal RNA [K01977]
* ICJ55_02375: 23S ribosomal RNA [K01980]
* ICJ55_04095: 23S ribosomal RNA [K01980]
* ICJ55_03540: 23S ribosomal RNA [K01980]
* ICJ55_02640: 23S ribosomal RNA [K01980]
* ICJ55_04285: 23S ribosomal RNA [K01980]
* ICJ55_05480: 23S ribosomal RNA [K01980]
* rrf (ICJ55_03545): 5S ribosomal RNA [K01985]
* rrf (ICJ55_03550): 5S ribosomal RNA [K01985]
* rrf (ICJ55_04100): 5S ribosomal RNA [K01985]
* rrf (ICJ55_04290): 5S ribosomal RNA [K01985]
* rrf (ICJ55_05485): 5S ribosomal RNA [K01985]
* rrf (ICJ55_02385): 5S ribosomal RNA [K01985]
* rrf (ICJ55_02380): 5S ribosomal RNA [K01985]
* rrf (ICJ55_02645): 5S ribosomal RNA [K01985]
